Organism: Vanilla planifolia
Source: MapMan bin assignment (PLAZA 5.0)

Genes assigned to this bin (1):
- HPP92_016941

MapMan bin: Vesicle trafficking > exocytic trafficking > Exocyst complex > component SEC5
Identifier: 22.5.1.3
Parent bin: Vesicle trafficking > exocytic trafficking > Exocyst complex
